Organism: Anaerococcus prevotii DSM 20548, genome GCF_000024105.1 (Tissierellia); 1 of 12 orthologous groups of one pathway present.

- MenH, 2-succinyl-6-hydroxy-2,4-cyclohexadiene-1-carboxylate synthase (COG0596; EC 4.2.99.20): APRE_RS03695 (WP_015777650.1, 248 aa), APRE_RS05445 (WP_015777997.1, 239 aa)
  5-enolpyruvoyl-6-hydroxy-2-succinyl-cyclohex-3-ene-1-carboxylate = (1R,6R)-6-hydroxy-2-succinyl-cyclohexa-2,4-diene-1-carboxylate + pyruvate
Not found in this genome: MenF (COG1169), MenD (COG1165), MenC (COG1441), MenE/FadK (COG0318), MenB (COG0447), FadM (COG0824), MenA (COG1575), MqnA (COG1427), Add (COG1816), MtnN (COG0775), MqnD (COG2107)

Pathway or system: Menaquinone biosynthesis.
